# Protein homeostasis > proteolysis > cysteine-type peptidase activities > C1-class protease (Papain)

Organism: Malus domestica
Source: MapMan bin assignment (PLAZA 5.0)

Genes assigned to this bin (51):
MD00G1208000, MD01G1180900, MD02G1091800, MD02G1177700, MD04G1190100, MD04G1190200, MD05G1058800, MD05G1086900, MD05G1141100, MD05G1287600, MD05G1287900, MD05G1288200, MD05G1288400, MD05G1302800, MD06G1161000, MD07G1169100, MD08G1021600, MD08G1023300, MD08G1065500, MD08G1093900, MD09G1238200, MD09G1238800, MD09G1239100, MD10G1066900, MD10G1142500,
MD10G1281600, MD10G1281700, MD10G1281800, MD10G1282100, MD11G1242400, MD12G1005800, MD12G1087000, MD12G1202900, MD12G1203000, MD13G1105500, MD14G1166600, MD15G1019300, MD15G1078300, MD15G1217900, MD15G1287500, MD16G1032300, MD16G1226900, MD16G1244200, MD16G1245500, MD16G1245800, MD17G1231600, MD17G1231700, MD17G1231800, MD17G1232200, MD17G1232400,
MD17G1285700

Identifier: 19.4.1.1
Parent bin: Protein homeostasis > proteolysis > cysteine-type peptidase activities
